Transport, ER membrane in Yarrowia lipolytica CLIB122
Subsystem of eciYali_batch (ecModels, model), a genome-scale metabolic model of Yarrowia lipolytica CLIB122. It holds 6 reactions.

reaction | equation | compartment | EC | gene rule | PMID
y103554: diglyceride transport, cytoplasm-ER membrane | diglyceride [cytoplasm] => diglyceride [endoplasmic reticulum membrane] | several | - | - | -
y103554_REV: diglyceride transport, cytoplasm-ER membrane (reversible) | diglyceride [endoplasmic reticulum membrane] => diglyceride [cytoplasm] | several | - | - | -
y103562: 1-phosphatidyl-1D-myo-inositol transport, cytoplasm-ER membrane | 1-phosphatidyl-1D-myo-inositol [cytoplasm] => 1-phosphatidyl-1D-myo-inositol [endoplasmic reticulum membrane] | several | - | - | -
y103562_REV: 1-phosphatidyl-1D-myo-inositol transport, cytoplasm-ER membrane (reversible) | 1-phosphatidyl-1D-myo-inositol [endoplasmic reticulum membrane] => 1-phosphatidyl-1D-myo-inositol [cytoplasm] | several | - | - | -
y300018: linoleoyl-CoA transport, cytoplasm-ER membrane | linoleoyl-CoA [cytoplasm] => linoleoyl-CoA [endoplasmic reticulum membrane] | several | - | - | -
y300018_REV: linoleoyl-CoA transport, cytoplasm-ER membrane (reversible) | linoleoyl-CoA [endoplasmic reticulum membrane] => linoleoyl-CoA [cytoplasm] | several | - | - | -